# RNA processing > pre-mRNA splicing > U2-type-intron-specific major spliceosome > U2 small nuclear ribonucleoprotein particle (snRNP) > splicing factor 3A complex

Organism: Cenchrus purpureus
Source: MapMan bin assignment (PLAZA 5.0)

RNA processing > pre-mRNA splicing > U2-type-intron-specific major spliceosome > U2 small nuclear ribonucleoprotein particle (snRNP) > splicing factor 3A complex > component SF3A1 (4):
- GWHGAORA044108
- GWHGAORA032262
- GWHGAORA033086
- GWHGAORA044112

RNA processing > pre-mRNA splicing > U2-type-intron-specific major spliceosome > U2 small nuclear ribonucleoprotein particle (snRNP) > splicing factor 3A complex > component SF3A2 (2):
- GWHGAORA027030
- GWHGAORA055380

RNA processing > pre-mRNA splicing > U2-type-intron-specific major spliceosome > U2 small nuclear ribonucleoprotein particle (snRNP) > splicing factor 3A complex > component SF3A3 (2):
- GWHGAORA032060
- GWHGAORA044354

Identifier: 16.2.1.2.3
Parent bin: RNA processing > pre-mRNA splicing > U2-type-intron-specific major spliceosome > U2 small nuclear ribonucleoprotein particle (snRNP)
Child terms with annotated genes: RNA processing > pre-mRNA splicing > U2-type-intron-specific major spliceosome > U2 small nuclear ribonucleoprotein particle (snRNP) > splicing factor 3A complex > component SF3A1 (4); RNA processing > pre-mRNA splicing > U2-type-intron-specific major spliceosome > U2 small nuclear ribonucleoprotein particle (snRNP) > splicing factor 3A complex > component SF3A2 (2); RNA processing > pre-mRNA splicing > U2-type-intron-specific major spliceosome > U2 small nuclear ribonucleoprotein particle (snRNP) > splicing factor 3A complex > component SF3A3 (2)
